A KEGG organism pathway
Organism: Vigna angularis (adzuki bean) (Eukaryotes > Plants > Eudicots > Pea family)
Projected from a reference pathway through KEGG orthologs, so not all of it need apply to this organism.

[Reactions]
Phosphatidylcholine <=> Arachidonate. Phosphatidylcholine + H2O <=> 1-Acyl-sn-glycero-3-phosphocholine + Arachidonate (R01317, EC 3.1.1.4). Catalysed by secretory phospholipase A2: 108344720; TAG lipase / steryl ester hydrolase / phospholipase A2 / LPA acyltransferase: 108323295, 108326398.
Prostaglandin H2 <=> Prostaglandin E2 (R02265, EC 5.3.99.3). Catalysed by microsomal prostaglandin-E synthase 2: 108342805, 108343811; cytosolic prostaglandin-E synthase: 108344741.
Prostaglandin E2 => Prostaglandin F2alpha. Prostaglandin F2alpha + NADP+ <=> Prostaglandin E2 + NADPH + H+ (R02581, EC 1.1.1.184, 1.1.1.189). Catalysed by carbonyl reductase 1: 108323779, 108335170, 108337975.
Leukotriene A4 => Leukotriene B4. Leukotriene A4 + H2O <=> Leukotriene B4 (R03057, EC 3.3.2.6). Catalysed by leukotriene-A4 hydrolase: 108326058.
Leukotriene C4 => Leukotriene D4. Leukotriene C4 + H2O <=> Leukotriene D4 + L-Glutamate (R09875, EC 3.4.19.14). Catalysed by gamma-glutamyltranspeptidase / glutathione hydrolase / leukotriene-C4 hydrolase: 108327078, 108339151, 108343700.

Name of this pathway: Arachidonic acid metabolism - Vigna angularis (adzuki bean)
KEGG pathway var00590
Class: Metabolism > Lipid metabolism
